A KEGG organism pathway
Organism: Vibrio sp. EJY3 (Prokaryotes > Bacteria > other Gammaproteobacteria > Vibrio)
The steps and any description are KEGG's general ones. This genome's genes are matched to them by orthology.

Reaction sequence 1 (genes listed for only part of it)
1) GTP => Formamidopyrimidine nucleoside triphosphate. GTP + H2O <=> Formamidopyrimidine nucleoside triphosphate (R00428, EC 3.5.4.16). Catalysed by GTP cyclohydrolase IA: folE (VEJY3_17766).
2) Formamidopyrimidine nucleoside triphosphate => 2,5-Diaminopyrimidine nucleoside triphosphate. Formamidopyrimidine nucleoside triphosphate + H2O <=> 2,5-Diaminopyrimidine nucleoside triphosphate + Formate (R05046, EC 3.5.4.16). Catalysed by GTP cyclohydrolase IA: folE.
3) 2,5-Diaminopyrimidine nucleoside triphosphate <=> 2,5-Diamino-6-(5'-triphosphoryl-3',4'-trihydroxy-2'-oxopentyl)-amino-4-oxopyrimidine (R05048, EC 3.5.4.16). Catalysed by GTP cyclohydrolase IA: folE.
4) 2,5-Diamino-6-(5'-triphosphoryl-3',4'-trihydroxy-2'-oxopentyl)-amino-4-oxopyrimidine => 7,8-Dihydroneopterin 3'-triphosphate. 7,8-Dihydroneopterin 3'-triphosphate + H2O <=> 2,5-Diamino-6-(5'-triphosphoryl-3',4'-trihydroxy-2'-oxopentyl)-amino-4-oxopyrimidine (R04639, EC 3.5.4.16). Catalysed by GTP cyclohydrolase IA: folE.
5) 7,8-Dihydroneopterin 3'-triphosphate => Dihydroneopterin phosphate. 7,8-Dihydroneopterin 3'-triphosphate + H2O <=> Dihydroneopterin phosphate + Diphosphate (R04638, EC 3.6.1.67). Catalysed by dihydroneopterin triphosphate diphosphatase: VEJY3_19191.
6) Dihydroneopterin phosphate => 7,8-Dihydroneopterin. Reaction R04621. No gene is listed for this step.
- Alternative to steps 5-6: 7,8-Dihydroneopterin 3'-triphosphate => 7,8-Dihydroneopterin. 7,8-Dihydroneopterin 3'-triphosphate + 3 H2O <=> 7,8-Dihydroneopterin + 3 Orthophosphate (R04620, EC 3.1.3.1). Catalysed by alkaline phosphatase: VEJY3_11180; alkaline phosphatase D: VEJY3_06085.
7) 7,8-Dihydroneopterin => 6-(Hydroxymethyl)-7,8-dihydropterin. 7,8-Dihydroneopterin <=> Glycolaldehyde + 6-(Hydroxymethyl)-7,8-dihydropterin (R03504, EC 4.1.2.25). Catalysed by 7,8-dihydroneopterin aldolase/epimerase/oxygenase: VEJY3_01850.
8) 6-(Hydroxymethyl)-7,8-dihydropterin => 6-Hydroxymethyl-7,8-dihydropterin diphosphate. ATP + 6-(Hydroxymethyl)-7,8-dihydropterin <=> AMP + 6-Hydroxymethyl-7,8-dihydropterin diphosphate (R03503, EC 2.7.6.3). Catalysed by 2-amino-4-hydroxy-6-hydroxymethyldihydropteridine diphosphokinase: VEJY3_01855, VEJY3_12950.
9) From the product of step 7: 6-(Hydroxymethyl)-7,8-dihydropterin => Dihydropteroate. 6-(Hydroxymethyl)-7,8-dihydropterin + 4-Aminobenzoate <=> Dihydropteroate + H2O (R03066, EC 2.5.1.15). Catalysed by dihydropteroate synthase: VEJY3_12720.
10) From the product of step 8: 6-Hydroxymethyl-7,8-dihydropterin diphosphate => Dihydropteroate. 6-Hydroxymethyl-7,8-dihydropterin diphosphate + 4-Aminobenzoate <=> Diphosphate + Dihydropteroate (R03067, EC 2.5.1.15). Catalysed by dihydropteroate synthase: VEJY3_12720.
11) Dihydropteroate => Dihydrofolate. ATP + Dihydropteroate + L-Glutamate <=> ADP + Orthophosphate + Dihydrofolate (R02237, EC 6.3.2.12, 6.3.2.17). Catalysed by dihydrofolate synthase / folylpolyglutamate synthase: VEJY3_11270.
12) Dihydrofolate <=> Tetrahydrofolate. Tetrahydrofolate + NAD+ <=> Dihydrofolate + NADH + H+ (R00936, EC 1.5.1.3). Catalysed by dihydrofolate reductase: VEJY3_01630. Alternatively: Tetrahydrofolate + NADP+ <=> Dihydrofolate + NADPH + H+ (R00939, EC 1.5.1.3). Catalysed by dihydrofolate reductase: VEJY3_01630.

Reaction sequence 2
1) GTP => Formamidopyrimidine nucleoside triphosphate. Reaction R00428 (folE), as in step 1 of reaction sequence 1.
2) Formamidopyrimidine nucleoside triphosphate => 2,5-Diaminopyrimidine nucleoside triphosphate. Reaction R05046 (folE), as in step 2 of reaction sequence 1.
3) 2,5-Diaminopyrimidine nucleoside triphosphate => 2,5-Diamino-6-(5'-triphosphoryl-3',4'-trihydroxy-2'-oxopentyl)-amino-4-oxopyrimidine. Reaction R05048 (folE), as in step 3 of reaction sequence 1.
4) 2,5-Diamino-6-(5'-triphosphoryl-3',4'-trihydroxy-2'-oxopentyl)-amino-4-oxopyrimidine => 7,8-Dihydroneopterin 3'-triphosphate. Reaction R04639 (folE), as in step 4 of reaction sequence 1.
5) 7,8-Dihydroneopterin 3'-triphosphate => 6-Carboxy-5,6,7,8-tetrahydropterin. 7,8-Dihydroneopterin 3'-triphosphate + H2O <=> 6-Carboxy-5,6,7,8-tetrahydropterin + Acetaldehyde + Triphosphate (R09959, EC 4.1.2.50). Catalysed by 6-pyruvoyltetrahydropterin/6-carboxytetrahydropterin synthase: VEJY3_09990.
6) 6-Carboxy-5,6,7,8-tetrahydropterin => 7-Carboxy-7-carbaguanine. 6-Carboxy-5,6,7,8-tetrahydropterin <=> 7-Carboxy-7-carbaguanine + Ammonia (R10002, EC 4.3.99.3). Catalysed by 7-carboxy-7-deazaguanine synthase: VEJY3_07770.
7) 7-Carboxy-7-carbaguanine => 7-Cyano-7-carbaguanine. 2 ATP + Ammonia + 7-Carboxy-7-carbaguanine <=> 2 AMP + 2 Diphosphate + 7-Cyano-7-carbaguanine (R09978, EC 6.3.4.20). Catalysed by 7-cyano-7-deazaguanine synthase: VEJY3_07765.
8) 7-Cyano-7-carbaguanine => 7-Aminomethyl-7-carbaguanine. 7-Aminomethyl-7-carbaguanine + 2 NADP+ <=> 7-Cyano-7-carbaguanine + 2 NADPH + 2 H+ (R07605, EC 1.7.1.13). Catalysed by 7-cyano-7-deazaguanine reductase: queF (VEJY3_03230).

Reaction sequence 3 (genes listed for only part of it)
1) GTP => (8S)-3',8-Cyclo-7,8-dihydroguanosine 5'-triphosphate. GTP + S-Adenosyl-L-methionine + Reduced acceptor <=> (8S)-3',8-Cyclo-7,8-dihydroguanosine 5'-triphosphate + 5'-Deoxyadenosine + L-Methionine + Acceptor (R09394, EC 4.1.99.22). Catalysed by GTP 3',8-cyclase: moaA (VEJY3_10890).
2) (8S)-3',8-Cyclo-7,8-dihydroguanosine 5'-triphosphate => Precursor Z. (8S)-3',8-Cyclo-7,8-dihydroguanosine 5'-triphosphate + H2O <=> Precursor Z + Diphosphate (R11372, EC 4.6.1.17). Catalysed by cyclic pyranopterin monophosphate synthase: moaC (VEJY3_10880).
3) Precursor Z => Molybdopterin. Precursor Z + 2 Thiocarboxy-[sulfur-carrier protein] <=> Molybdopterin + 2 Sulfur-carrier protein (R09395, EC 2.8.1.12). Catalysed by molybdopterin synthase catalytic subunit: VEJY3_10870.
4) Molybdopterin => Adenylated molybdopterin. Reaction R09726. No gene is listed for this step.
5) Adenylated molybdopterin => Molybdoenzyme molybdenum cofactor. Adenylated molybdopterin + Molybdate <=> Molybdoenzyme molybdenum cofactor + AMP + H2O (R09735, EC 2.10.1.1). Catalysed by molybdopterin molybdotransferase: VEJY3_07155, VEJY3_17761.

Further reactions
- GTP => 2,5-Diamino-6-(5-phospho-D-ribosylamino)pyrimidin-4(3H)-one. GTP + 4 H2O <=> Formate + 2,5-Diamino-6-(5-phospho-D-ribosylamino)pyrimidin-4(3H)-one + 2 Orthophosphate (R00425, EC 3.5.4.25). Catalysed by GTP cyclohydrolase II: ribA (VEJY3_10120); 3,4-dihydroxy 2-butanone 4-phosphate synthase / GTP cyclohydrolase II: VEJY3_03135.
- 7,8-Dihydroneopterin 3'-triphosphate => 6-Pyruvoyltetrahydropterin. 7,8-Dihydroneopterin 3'-triphosphate <=> 6-Pyruvoyltetrahydropterin + Triphosphate (R04286, EC 4.2.3.12). Catalysed by 6-pyruvoyltetrahydropterin/6-carboxytetrahydropterin synthase: VEJY3_09990.
- 7,8-Dihydroneopterin => 7,8-Dihydroxanthopterin. 7,8-Dihydroneopterin + Oxygen <=> 7,8-Dihydroxanthopterin + Formate + Glycolaldehyde (R11037, EC 1.13.11.81). Catalysed by 7,8-dihydroneopterin aldolase/epimerase/oxygenase: VEJY3_01850.
- 7,8-Dihydroneopterin <=> 7,8-Dihydromonapterin (R11073, EC 5.1.99.8). Catalysed by 7,8-dihydroneopterin aldolase/epimerase/oxygenase: VEJY3_01850.
- 4-(beta-D-Ribofuranosyl)aniline 5'-phosphate + 6-Hydroxymethyl-7,8-dihydropterin diphosphate => N-[(7,8-Dihydropterin-6-yl)methyl]-4-(beta-D-ribofuranosyl)aniline 5'-phosphate. 6-Hydroxymethyl-7,8-dihydropterin diphosphate + 4-(beta-D-Ribofuranosyl)aniline 5'-phosphate <=> N-[(7,8-Dihydropterin-6-yl)methyl]-4-(beta-D-ribofuranosyl)aniline 5'-phosphate + Diphosphate (R10339, EC 2.5.1.105). Catalysed by 7,8-dihydropterin-6-yl-methyl-4-(beta-D-ribofuranosyl)aminobenzene 5'-phosphate synthase: VEJY3_10425.
- Dihydrofolate <=> Folate. Dihydrofolate + NAD+ <=> Folate + NADH + H+ (R02235, EC 1.5.1.3). Catalysed by dihydrofolate reductase: VEJY3_01630.
- Folate => Tetrahydrofolate. Tetrahydrofolate + 2 NAD+ <=> Folate + 2 NADH + 2 H+ (R00937, EC 1.5.1.3). Catalysed by dihydrofolate reductase: VEJY3_01630.
- Tetrahydrofolate <=> THF-L-glutamate. ATP + Tetrahydrofolate + L-Glutamate <=> ADP + Orthophosphate + THF-L-glutamate (R00942, EC 6.3.2.17). Catalysed by dihydrofolate synthase / folylpolyglutamate synthase: VEJY3_11270.
- Folate => Tetrahydrofolate. Tetrahydrofolate + 2 NADP+ <=> Folate + 2 NADPH + 2 H+ (R00940, EC 1.5.1.3). Catalysed by dihydrofolate reductase: VEJY3_01630.
- Dihydrofolate <=> Folate. Dihydrofolate + NADP+ <=> Folate + NADPH + H+ (R02236, EC 1.5.1.3). Catalysed by dihydrofolate reductase: VEJY3_01630.
- Tetrahydrobiopterin => 4a-Hydroxytetrahydrobiopterin. L-Phenylalanine + Tetrahydrobiopterin + Oxygen <=> L-Tyrosine + 4a-Hydroxytetrahydrobiopterin (R07211, EC 1.14.16.1). Catalysed by phenylalanine-4-hydroxylase: phhA (VEJY3_21801).
- 4a-Hydroxytetrahydrobiopterin => Dihydrobiopterin. 4a-Hydroxytetrahydrobiopterin <=> Dihydrobiopterin + H2O (R04734, EC 4.2.1.96). Catalysed by 4a-hydroxytetrahydrobiopterin dehydratase: phhB (VEJY3_21796).
- 7,8-Dihydrobiopterin => Tetrahydrobiopterin. Tetrahydrobiopterin + NADP+ <=> 7,8-Dihydrobiopterin + NADPH + H+ (R11765, EC 1.5.1.3). Catalysed by dihydrofolate reductase: VEJY3_01630.
- Molybdoenzyme molybdenum cofactor => Guanylyl molybdenum cofactor. Molybdoenzyme molybdenum cofactor + GTP <=> Guanylyl molybdenum cofactor + Diphosphate (R11581, EC 2.7.7.77). Catalysed by molybdenum cofactor guanylyltransferase: mobA (VEJY3_07160).
- Chorismate => 4-Amino-4-deoxychorismate. Chorismate + L-Glutamine <=> 4-Amino-4-deoxychorismate + L-Glutamate (R01716, EC 2.6.1.85). Catalysed by para-aminobenzoate synthetase component II: VEJY3_14290; para-aminobenzoate synthetase component I: VEJY3_09970.
- 4-Amino-4-deoxychorismate => 4-Aminobenzoate. 4-Amino-4-deoxychorismate <=> 4-Aminobenzoate + Pyruvate (R05553, EC 4.1.3.38). Catalysed by 4-amino-4-deoxychorismate lyase: VEJY3_10670.
- THF-polyglutamate <=> THF-polyglutamate. ATP + THF-polyglutamate(n) + L-Glutamate <=> ADP + Orthophosphate + THF-polyglutamate(n+1) (R04241, EC 6.3.2.17). Catalysed by dihydrofolate synthase / folylpolyglutamate synthase: VEJY3_11270.

Other genes on the map
- [EC:3.1.3.1]
- VEJY3_10885: molybdenum cofactor biosynthesis protein

This pathway is Folate biosynthesis - Vibrio sp. EJY3.
KEGG pathway vej00790
Class: Metabolism > Metabolism of cofactors and vitamins

Modules complete in this genome
- Tetrahydrofolate biosynthesis, GTP => THF (M00126)
- PreQ1 biosynthesis, GTP => 7-Aminomethyl-7-deazaguanine (M00988)
